One subsystem of EMBL GEMs Corynebacterium crudilactis JZ16, a genome-scale metabolic model of Corynebacterium crudilactis JZ16: 14 reactions and 18 genes.
The model file names no subsystems; reactions are grouped by the subsystem or pathway that their identifiers have in BiGG, VMH, KEGG or MetaCyc, so a group may be only a fragment of its pathway.

- 4-Hydroxybenzoate + H+ + NADPH + O2 → H2O + NADP+ + 3,4-Dihydroxybenzoate in the cytosol. 4 hydroxybenzoate NADPHoxygen oxidoreductase  3 hydroxylating (EC 1.14.13.33), encoded by WP_066565166.1.
- O2 + 3,4-Dihydroxybenzoate → 2 H+ + Cis,cis-Butadiene-1,2,4-tricarboxylate in the cytosol. Protocatechuate 3 4 dioxygenase (EC 1.13.11.3), encoded by WP_066567381.1 and WP_066567382.1.
- H+ + Cis,cis-Butadiene-1,2,4-tricarboxylate → 4-Carboxymuconolactone in the cytosol. MUCCY kt (EC 5.5.1.2), encoded by WP_066563585.1.
- H+ + 4-Carboxymuconolactone → CO2 + 5-Oxo-4,5-dihydrofuran-2-acetate in the cytosol. 4CMLCL kt (EC 4.1.1.44), encoded by WP_066567376.1.
- Mucolactone ⇌ 5-Oxo-4,5-dihydrofuran-2-acetate in the cytosol. Mucolactone isomerase (EC 5.3.3.4), encoded by WP_066567386.1.
- H2O + 5-Oxo-4,5-dihydrofuran-2-acetate → H+ + 3-Oxoadipate in the cytosol. 3-oxoadipate enol-lactone hydrolase (EC 3.1.1.24), encoded by WP_066567370.1.
- Succinyl-CoA + 3-Oxoadipate → 3-Oxoadipyl-CoA + Succinate in the cytosol. 3-oxoadipate CoA-transferase (EC 2.8.3.6), no gene assigned.
- H+ + NADH + O2 + Benzoate → NAD+ + Cis-1,2-Dihydroxycyclohexa-3,5-diene-1-carboxylate in the cytosol. Benzoate 1,2-dioxygenase (EC 1.14.12.10), encoded by (WP_066567400.1 and WP_066567406.1) or (WP_066567395.1 and WP_066567400.1 and WP_066567406.1).
- NAD+ + Cis-1,2-Dihydroxycyclohexa-3,5-diene-1-carboxylate → CO2 + NADH + Catechol in the cytosol. 1,2-dihydrodihydroxybenzoate dehydrogenase (EC 1.3.1.25), encoded by WP_066567416.1.
- O2 + Catechol → 2 H+ + Cis,cis-Muconate in the cytosol. Catechol 1,2-dioxygenase; (EC 1.13.11.1), encoded by WP_066565230.1 or WP_066567392.1.
- H+ + Cis,cis-Muconate ⇌ Mucolactone in the cytosol. Muconate cycloisomerase (EC 5.5.1.1), encoded by WP_066567389.1.
- 3-Dehydroshikimate → H2O + 3,4-Dihydroxybenzoate in the cytosol. Dehydroshikimate dehydratase (EC 4.2.1.118), encoded by WP_066564244.1.
- H2O + NAD+ + Vanillin → 2 H+ + NADH + Vanillate in the cytosol. VanillinNAD oxidoreductase (EC 1.2.1.67), encoded by WP_066569811.1.
- H+ + NADH + O2 + Vanillate → Formaldehyde + H2O + NAD+ + 3,4-Dihydroxybenzoate in the cytosol. Vanillateoxygen oxidoreductase  demethylating (EC 1.14.13.82), encoded by WP_066567331.1 and WP_066568588.1.

Genes: WP_066567376.1, WP_066565166.1, WP_066567400.1, WP_066567406.1, WP_066567395.1, WP_066567416.1, WP_066565230.1, WP_066567392.1, WP_066564244.1, WP_066567389.1, WP_066563585.1, WP_066567386.1, WP_066567370.1, WP_066567381.1, WP_066567382.1, WP_066569811.1, WP_066567331.1, WP_066568588.1

Subsystem: Aromatic Compounds Degradation, B Ketoadipate pathway